Pathway: Aminoacyl-tRNA biosynthesis - Gloeomargaritales cyanobacterium VI4D9
KEGG pathway gcy00970
Organism: Gloeomargaritales cyanobacterium VI4D9 (Prokaryotes > Bacteria > Cyanobacteriota > unclassified Gloeomargaritales)
Genes are placed on KEGG's reference pathway by orthology. The organism may not use every step.
Only part of this genome's gene assignments is listed here.
Class: Genetic Information Processing > Translation

## Reactions
L-Tyrosine => L-Tyrosyl-tRNA(Tyr). ATP + L-Tyrosine + tRNA(Tyr) <=> AMP + Diphosphate + L-Tyrosyl-tRNA(Tyr) (R02918, EC 6.1.1.1). Catalysed by tyrosyl-tRNA synthetase: tyrS (LQF76_06750).
L-Alanine => L-Alanyl-tRNA. ATP + L-Alanine + tRNA(Ala) <=> AMP + Diphosphate + L-Alanyl-tRNA (R03038, EC 6.1.1.7). Catalysed by alanyl-tRNA synthetase: alaS (LQF76_00500).
L-Arginine => L-Arginyl-tRNA(Arg). ATP + L-Arginine + tRNA(Arg) <=> AMP + Diphosphate + L-Arginyl-tRNA(Arg) (R03646, EC 6.1.1.19). Catalysed by arginyl-tRNA synthetase: argS (LQF76_09565).
L-Asparagine => L-Asparaginyl-tRNA(Asn). ATP + L-Asparagine + tRNA(Asn) <=> AMP + Diphosphate + L-Asparaginyl-tRNA(Asn) (R03648, EC 6.1.1.22). Catalysed by asparaginyl-tRNA synthetase: asnS (LQF76_14805).
L-Asparaginyl-tRNA(Asn) => L-Aspartyl-tRNA(Asn). L-Asparaginyl-tRNA(Asn) + L-Glutamate + Orthophosphate + ADP <=> L-Aspartyl-tRNA(Asn) + L-Glutamine + ATP + H2O (R04212, EC 6.3.5.6). Catalysed by aspartyl-tRNA(Asn)/glutamyl-tRNA(Gln) amidotransferase subunit A: gatA (LQF76_11845); aspartyl-tRNA(Asn)/glutamyl-tRNA(Gln) amidotransferase subunit B: gatB (LQF76_08515); aspartyl-tRNA(Asn)/glutamyl-tRNA(Gln) amidotransferase subunit C: gatC (LQF76_07730).
L-Cysteine => L-Cysteinyl-tRNA(Cys). ATP + L-Cysteine + tRNA(Cys) <=> AMP + Diphosphate + L-Cysteinyl-tRNA(Cys) (R03650, EC 6.1.1.16). Catalysed by cysteinyl-tRNA synthetase: cysS (LQF76_05985).
Glutaminyl-tRNA => L-Glutamyl-tRNA(Gln). Glutaminyl-tRNA + L-Glutamate + Orthophosphate + ADP <=> L-Glutamyl-tRNA(Gln) + L-Glutamine + ATP + H2O (R03905, EC 6.3.5.7). Catalysed by aspartyl-tRNA(Asn)/glutamyl-tRNA(Gln) amidotransferase subunit A: gatA; aspartyl-tRNA(Asn)/glutamyl-tRNA(Gln) amidotransferase subunit B: gatB; aspartyl-tRNA(Asn)/glutamyl-tRNA(Gln) amidotransferase subunit C: gatC.
Glycine => Glycyl-tRNA(Gly). ATP + Glycine + tRNA(Gly) <=> AMP + Diphosphate + Glycyl-tRNA(Gly) (R03654, EC 6.1.1.14). Catalysed by glycyl-tRNA synthetase alpha chain: glyQ (LQF76_07080); glycyl-tRNA synthetase beta chain: glyS (LQF76_05090).
L-Histidine => L-Histidyl-tRNA(His). ATP + L-Histidine + tRNA(His) <=> AMP + Diphosphate + L-Histidyl-tRNA(His) (R03655, EC 6.1.1.21). Catalysed by histidyl-tRNA synthetase: hisS (LQF76_05810).
L-Isoleucine => L-Isoleucyl-tRNA(Ile). ATP + L-Isoleucine + tRNA(Ile) <=> AMP + Diphosphate + L-Isoleucyl-tRNA(Ile) (R03656, EC 6.1.1.5). Catalysed by isoleucyl-tRNA synthetase: ileS (LQF76_04875).
L-Leucine => L-Leucyl-tRNA. ATP + L-Leucine + tRNA(Leu) <=> AMP + Diphosphate + L-Leucyl-tRNA (R03657, EC 6.1.1.4). Catalysed by leucyl-tRNA synthetase: leuS (LQF76_11485).
L-Lysine => L-Lysyl-tRNA. ATP + L-Lysine + tRNA(Lys) <=> AMP + Diphosphate + L-Lysyl-tRNA (R03658, EC 6.1.1.6). Catalysed by lysyl-tRNA synthetase, class II: lysS (LQF76_01455).
L-Methionine => L-Methionyl-tRNA. ATP + L-Methionine + tRNA(Met) <=> AMP + Diphosphate + L-Methionyl-tRNA (R03659, EC 6.1.1.10). Catalysed by methionyl-tRNA synthetase: metG (LQF76_04975).
L-Methionyl-tRNA + 10-Formyltetrahydrofolate <=> Tetrahydrofolate + N-Formylmethionyl-tRNA (R03940, EC 2.1.2.9). Catalysed by methionyl-tRNA formyltransferase: fmt (LQF76_05520).
L-Phenylalanine => L-Phenylalanyl-tRNA(Phe). ATP + L-Phenylalanine + tRNA(Phe) <=> AMP + Diphosphate + L-Phenylalanyl-tRNA(Phe) (R03660, EC 6.1.1.20). Catalysed by phenylalanyl-tRNA synthetase alpha chain: pheS (LQF76_09520); phenylalanyl-tRNA synthetase beta chain: pheT (LQF76_05715).
L-Proline => L-Prolyl-tRNA(Pro). ATP + L-Proline + tRNA(Pro) <=> AMP + Diphosphate + L-Prolyl-tRNA(Pro) (R03661, EC 6.1.1.15). Catalysed by prolyl-tRNA synthetase: LQF76_04885.
L-Serine => L-Seryl-tRNA(Ser). ATP + L-Serine + tRNA(Ser) <=> AMP + Diphosphate + L-Seryl-tRNA(Ser) (R03662, EC 6.1.1.11). Catalysed by seryl-tRNA synthetase: serS (LQF76_12910).
L-Threonine => L-Threonyl-tRNA(Thr). ATP + L-Threonine + tRNA(Thr) <=> AMP + Diphosphate + L-Threonyl-tRNA(Thr) (R03663, EC 6.1.1.3). Catalysed by threonyl-tRNA synthetase: thrS (LQF76_00775).
L-Tryptophan => L-Tryptophanyl-tRNA(Trp). ATP + L-Tryptophan + tRNA(Trp) <=> AMP + Diphosphate + L-Tryptophanyl-tRNA(Trp) (R03664, EC 6.1.1.2). Catalysed by tryptophanyl-tRNA synthetase: trpS (LQF76_02360).
L-Valine => L-Valyl-tRNA(Val). ATP + L-Valine + tRNA(Val) <=> AMP + Diphosphate + L-Valyl-tRNA(Val) (R03665, EC 6.1.1.9). Catalysed by valyl-tRNA synthetase: LQF76_08765.
L-Aspartate => L-Aspartyl-tRNA(Asp). tRNA(Asp) + L-Aspartate + ATP <=> L-Aspartyl-tRNA(Asp) + Diphosphate + AMP (R05577, EC 6.1.1.12). Catalysed by aspartyl-tRNA synthetase: aspS (LQF76_14675).
L-Glutamate => L-Glutamyl-tRNA(Glu). tRNA(Glu) + L-Glutamate + ATP <=> L-Glutamyl-tRNA(Glu) + Diphosphate + AMP (R05578, EC 6.1.1.17). Catalysed by glutamyl-tRNA synthetase: gltX (LQF76_08050).
L-Serine => L-Seryl-tRNA(Sec). ATP + L-Serine + tRNA(Sec) <=> AMP + Diphosphate + L-Seryl-tRNA(Sec) (R08218, EC 6.1.1.11). Catalysed by seryl-tRNA synthetase: serS.

## Other genes on the map
LQF76_00905: tRNA-His [K14226]
